Drug metabolism in Parabacteroides distasonis ERR2230146
Subsystem of AGORA2 Parabacteroides distasonis ERR2230146, a genome-scale metabolic model of Parabacteroides distasonis ERR2230146, version 2.01. It holds 4 reactions.
Reactions are grouped by the subsystem they have in other AGORA2 strains.

reaction | equation | compartment | EC | gene rule | PMID
HKtpp: H+/K+ Gastric/Non-Gastric P-ATPase And ABC ATPase, periplasmatic | ATP [cytoplasm] + H2O [cytoplasm] + potassium [periplasm] => ADP [cytoplasm] + H+ [periplasm] + potassium [cytoplasm] + phosphate [cytoplasm] | several | 3.6.3.10, 3.6.3.12 | - | -
KESTOASEepp: Beta-2-1 fructan degradation, extracellular, periplasmatic | 2 H2O + Kestose (2 fru, 1 glc inulin-type fructo-oligosaccharide) => 2 D-Fructose + D-glucose | periplasm | - | - | -
KESTOPTASEepp: Beta-2-1 fructan degradation, extracellular, periplasmatic | 4 H2O + Kestopentaose (4 fru, 1 glc inulin-type fructo-oligosaccharide) => 4 D-Fructose + D-glucose | periplasm | - | - | -
KESTOTTRASEepp: Beta-2-1 fructan degradation, extracellular, periplasmatic | 3 H2O + Kestotetraose (3 fru, 1 glc inulin-type fructo-oligosaccharide) => 3 D-Fructose + D-glucose | periplasm | - | - | -